GDP-L-fucose biosynthesis via de novo pathway in Chloropsis hardwickii

Class: Nucleotide-sugar biosynthesis. Proteins placed by automatic annotation (unreviewed entries).

Sub-pathway: GDP-L-fucose from GDP-alpha-D-mannose
Step 1 of 2: GDP-mannose 4,6-dehydratase (EC 4.2.1.47). Genes: Gmds (CHLHAR_R04317, A0A850UP80)
  GDP-alpha-D-mannose = GDP-4-dehydro-alpha-D-rhamnose + H2O [RHEA:23820]

Not placed at a step:
Other members. Genes: Tsta3 (CHLHAR_R00974, A0A850VDQ0)
